Ascorbate and aldarate metabolism in unclassified Ruminococcaceae (metagenomic species pangenome msp_0632)
Subsystem of Gut microbiome atlas model msp_0632, a genome-scale metabolic model of unclassified Ruminococcaceae (metagenomic species pangenome msp_0632). It holds 3 reactions.
The model file names no subsystems; reactions are grouped by the subsystem or pathway that their identifiers have in BiGG, VMH, KEGG or MetaCyc, so a group may be only a fragment of its pathway.

reaction | equation | compartment | EC | gene rule | PMID
D-Glucuronolactone:NAD+ oxidoreductase | 2 H2O + NAD + Glucurone → NADH + 3 H+ + D-Glucarate | cytosol | 1.2.1.3 | - | -
rxn07486 | L-Ascorbate + H+ + Protein N-pros-phosphohistidine → Protein histidine + L-Ascorbate 6-phosphate | cytosol | 2.7.1.69 | - | -
rxn07489 | H2O + L-Galactose 1-phosphate → Phosphate + H+ + L-Galactose | cytosol | 3.1.3.- | - | -